Protein homeostasis > protein quality control > mitochondrial Hsp70 chaperone system > nucleotide exchange factor (MGE)
Capsicum annuum, MapMan bin assignment (PLAZA 5.0)

Identifier: 19.1.3.3
Parent bin: Protein homeostasis > protein quality control > mitochondrial Hsp70 chaperone system

Genes assigned to this bin (2):
- CAN.G337.60
- CAN.G1192.1
